Lipid IV(A) biosynthesis in Asparagus officinalis

Class: Glycolipid biosynthesis. Proteins placed by automatic annotation (unreviewed entries).

Sub-pathway: lipid IV(A) from (3R)-3-hydroxytetradecanoyl-[acyl-carrier-protein] and UDP-N-acetyl-alpha-D-glucosamine
Step 2 of 6: UDP-3-O-acyl-N-acetylglucosamine deacetylase (EC 3.5.1.108). Genes: A4U43_C03F15710 (A0A5P1FEL6)
  a UDP-3-O-[(3R)-3-hydroxyacyl]-N-acetyl-alpha-D-glucosamine + H2O = a UDP-3-O-[(3R)-3-hydroxyacyl]-alpha-D-glucosamine + acetate [RHEA:67816]

Not placed at a step:
Other members. Genes: A4U43_C03F11850 (A0A5P1F9B3), A4U43_C03F11840 (A0A5P1FC23)
